MapMan bin: Photosynthesis > photophosphorylation > chlororespiration > NADH dehydrogenase-like (NDH) complex > lumen subcomplex L
Species: Secale cereale
Database: MapMan bin assignment (PLAZA 5.0)
Identifier: 1.1.8.1.4
Parent bin: Photosynthesis > photophosphorylation > chlororespiration > NADH dehydrogenase-like (NDH) complex
Child terms with annotated genes: Photosynthesis > photophosphorylation > chlororespiration > NADH dehydrogenase-like (NDH) complex > lumen subcomplex L > component PnsL1 (1); Photosynthesis > photophosphorylation > chlororespiration > NADH dehydrogenase-like (NDH) complex > lumen subcomplex L > component PnsL2/PQL1 (2); Photosynthesis > photophosphorylation > chlororespiration > NADH dehydrogenase-like (NDH) complex > lumen subcomplex L > component PnsL3/PQL2 (1); Photosynthesis > photophosphorylation > chlororespiration > NADH dehydrogenase-like (NDH) complex > lumen subcomplex L > component PnsL4 (1); Photosynthesis > photophosphorylation > chlororespiration > NADH dehydrogenase-like (NDH) complex > lumen subcomplex L > component PnsL5 (1)

Photosynthesis > photophosphorylation > chlororespiration > NADH dehydrogenase-like (NDH) complex > lumen subcomplex L > component PnsL1 (1):
- GWHGASIY038601

Photosynthesis > photophosphorylation > chlororespiration > NADH dehydrogenase-like (NDH) complex > lumen subcomplex L > component PnsL2/PQL1 (2):
- GWHGASIY019312
- GWHGASIY031962

Photosynthesis > photophosphorylation > chlororespiration > NADH dehydrogenase-like (NDH) complex > lumen subcomplex L > component PnsL3/PQL2 (1):
- GWHGASIY029362

Photosynthesis > photophosphorylation > chlororespiration > NADH dehydrogenase-like (NDH) complex > lumen subcomplex L > component PnsL4 (1):
- GWHGASIY026562

Photosynthesis > photophosphorylation > chlororespiration > NADH dehydrogenase-like (NDH) complex > lumen subcomplex L > component PnsL5 (1):
GWHGASIY000108
